Plasma lipoprotein clearance

Organism: Bos taurus
Source: Reactome R-BTA-8964043; GO: plasma lipoprotein particle clearance (GO:0034381)

Inferred computationally, by protein orthology, from the curated human pathway; names of forms and residue numbers follow that pathway's proteins.

Part of: Lipoprotein metabolism
Contains the pathways:
- Chylomicron clearance
- LDL clearance
- HDL clearance
- VLDLR internalisation and degradation

Evidence (PubMed): 2088165, 10371504, 18039658, 11561168, 14748717

Members (sub-pathways included) (32): A0A3Q1M1X5, A0A3Q1M988, A0A3Q1MUD4, AMN, AP2A1, AP2A2, AP2B1, AP2M1, AP2S1, APOA1, APOB, APOE, CES3, CLTA, CLTC, CUBN, LDLR, LDLRAP1, LIPC, MYLIP, NCEH1, NPC1, NPC2, NR1H2, NR1H3, RPS27A, SCARB1, SOAT1, SOAT2, UBA52, UBB, UBC